Organism: Musa acuminata
Source: MapMan bin assignment (PLAZA 5.0)

Genes assigned to this bin (1):
- Ma10_g04810

MapMan bin: Solute transport > carrier-mediated transport > ZIP family > metal cation transporter (ZIP13)
Identifier: 24.2.11.2
Parent bin: Solute transport > carrier-mediated transport > ZIP family
